A KEGG organism pathway
Organism: Desulfovibrio desulfuricans ATCC 27774 (Prokaryotes > Bacteria > Thermodesulfobacteriota > Desulfovibrio)
The steps and any description are KEGG's general ones. This genome's genes are matched to them by orthology.

[Genes]
* Ddes_1582: Exonuclease RNase T and DNA polymerase III [K02342; EC 2.7.7.7]
* Ddes_1233: DNA polymerase III, alpha subunit [K02337; EC 2.7.7.7]
* Ddes_2144: DNA polymerase III, subunits gamma and tau [K02343; EC 2.7.7.7]
* Ddes_2267: DNA polymerase III, delta prime subunit, putative [K02341; EC 2.7.7.7]
* Ddes_1624: DNA polymerase III delta [K02340; EC 2.7.7.7]
* Ddes_0004: DNA polymerase III, beta subunit [K02338; EC 2.7.7.7]
* Ddes_2021: replicative DNA helicase [K02314; EC 5.6.2.3]
* Ddes_1086: DNA primase [K02316; EC 2.7.7.101]
* Ddes_0455: single-strand binding protein [K03111]
* Ddes_0037: Ribonuclease H [K03469; EC 3.1.26.4]
* Ddes_1791: Ribonuclease H [K03470; EC 3.1.26.4]
* Ddes_1425: DNA ligase, NAD-dependent [K01972; EC 6.5.1.2]

This pathway is DNA replication - Desulfovibrio desulfuricans ATCC 27774.
KEGG pathway dds03030
Class: Genetic Information Processing > Replication and repair
